# Penicillin and cephalosporin biosynthesis - Micromonospora craniellae
KEGG pathway mcra00311
Organism: Micromonospora craniellae (Prokaryotes > Bacteria > Actinomycetota > Micromonospora)
Derived from the reference map by orthology, which does not show that the pathway is active here.
Class: Metabolism > Biosynthesis of other secondary metabolites

[Reactions]
* Isopenicillin N <=> Penicillin N (R04147, EC 5.1.1.17). Catalysed by isopenicillin-N epimerase: ID554_04995.
* Cephalosporin C => Deacetylcephalosporin C. Cephalosporin C + H2O <=> Deacetylcephalosporin C + Acetate (R03062, EC 3.1.1.41). Catalysed by cephalosporin-C deacetylase: ID554_26655.
* Cephalosporin C => (7R)-7-(5-Carboxy-5-oxopentanoyl)aminocephalosporinate. Cephalosporin C + H2O + Oxygen <=> (7R)-7-(5-Carboxy-5-oxopentanoyl)aminocephalosporinate + Ammonia + Hydrogen peroxide (R07400, EC 1.4.3.3). Catalysed by D-amino-acid oxidase: ID554_09900, ID554_09910, ID554_10090, ID554_27215.
* Penicillin => 6-Aminopenicillanate. Penicillin + H2O <=> Carboxylate + 6-Aminopenicillanate (R02170, EC 3.5.1.11). Catalysed by penicillin G amidase: ID554_29140.
* Penicillin => Penicilloic acid. Penicillin + H2O <=> Penicilloic acid (R06363, EC 3.5.2.6). Catalysed by beta-lactamase class A: ID554_02960, ID554_24495.
